UDP-N-acetyl-alpha-D-glucosamine biosynthesis in Streptomyces malaysiense

Class: Nucleotide-sugar biosynthesis. Proteins placed by automatic annotation (unreviewed entries).

Sub-pathway: UDP-N-acetyl-alpha-D-glucosamine from N-acetyl-alpha-D-glucosamine 1-phosphate
Step 1 of 1: UDP-N-acetylglucosamine diphosphorylase (EC 2.7.7.23); glucosamine-1-phosphate N-acetyltransferase (EC 2.3.1.157). Genes: glmU (VT52_029285, A0A1J4PT79)
  N-acetyl-alpha-D-glucosamine 1-phosphate + UTP + H(+) = UDP-N-acetyl-alpha-D-glucosamine + diphosphate [RHEA:13509]
  alpha-D-glucosamine 1-phosphate + acetyl-CoA = N-acetyl-alpha-D-glucosamine 1-phosphate + CoA + H(+) [RHEA:13725]
